L-proline biosynthesis in Bizionia myxarmorum

Class: Amino-acid biosynthesis. Proteins placed by automatic annotation (unreviewed entries).

Sub-pathway: L-glutamate 5-semialdehyde from L-glutamate
Step 1 of 2: glutamate 5-kinase (EC 2.7.2.11). Genes: proB (ES674_05505, A0A5D0RE61)
  L-glutamate + ATP = L-glutamyl 5-phosphate + ADP [RHEA:14877]
Step 2 of 2: glutamate-5-semialdehyde dehydrogenase (EC 1.2.1.41). Genes: proA (ES674_05500, A0A5D0RC31)
  L-glutamate 5-semialdehyde + phosphate + NADP(+) = L-glutamyl 5-phosphate + NADPH + H(+) [RHEA:19541]

Sub-pathway: L-proline from L-glutamate 5-semialdehyde
Step 1 of 1: pyrroline-5-carboxylate reductase (EC 1.5.1.2). Genes: proC (ES674_05510, A0A5D0RCJ3)
  L-proline + NAD(+) = (S)-1-pyrroline-5-carboxylate + NADH + 2 H(+) [RHEA:14105]
  L-proline + NADP(+) = (S)-1-pyrroline-5-carboxylate + NADPH + 2 H(+) [RHEA:14109]

Not placed at a step:
Other members. Genes: rocD (ES674_08780, A0A5D0RG82)
